# Tryptophan metabolism - Pseudobacter ginsenosidimutans
KEGG pathway pgo00380
Organism: Pseudobacter ginsenosidimutans (Prokaryotes > Bacteria > Bacteroidota > Pseudobacter)
The steps and any description are KEGG's general ones. This genome's genes are matched to them by orthology.
Class: Metabolism > Amino acid metabolism

Tryptophan metabolism, tryptophan => kynurenine => 2-aminomuconate (module M00038, partly present):
(1) L-Tryptophan => L-Formylkynurenine. L-Tryptophan + Oxygen <=> L-Formylkynurenine (R00678, EC 1.13.11.11). Catalysed by tryptophan 2,3-dioxygenase: FSB84_04100.
(2) L-Formylkynurenine => L-Kynurenine. Reaction R01959. No gene is listed for this step.
(3) L-Kynurenine => 3-Hydroxy-L-kynurenine. L-Kynurenine + Oxygen + NADPH + H+ <=> 3-Hydroxy-L-kynurenine + NADP+ + H2O (R01960, EC 1.14.13.9). Catalysed by kynurenine 3-monooxygenase: FSB84_28980.
(4) 3-Hydroxy-L-kynurenine => 3-Hydroxyanthranilate. Reaction R02668. No gene is listed for this step.
(5) 3-Hydroxyanthranilate => 2-Amino-3-carboxymuconate semialdehyde. 3-Hydroxyanthranilate + Oxygen <=> 2-Amino-3-carboxymuconate semialdehyde (R02665, EC 1.13.11.6). Catalysed by 3-hydroxyanthranilate 3,4-dioxygenase: FSB84_29005.
(6) 2-Amino-3-carboxymuconate semialdehyde => 2-Aminomuconate semialdehyde. 2-Amino-3-carboxymuconate semialdehyde <=> 2-Aminomuconate semialdehyde + CO2 (R04323, EC 4.1.1.45). Catalysed by aminocarboxymuconate-semialdehyde decarboxylase: FSB84_29010.
(7) 2-Aminomuconate semialdehyde => 2-Aminomuconate. 2-Aminomuconate semialdehyde + NAD+ + H2O <=> 2-Aminomuconate + H+ + NADH (R03889, EC 1.2.1.32). Catalysed by aminomuconate-semialdehyde/2-hydroxymuconate-6-semialdehyde dehydrogenase: FSB84_28995.

Further reactions:
  5-Hydroxy-L-tryptophan => Serotonin. 5-Hydroxy-L-tryptophan <=> Serotonin + CO2 (R02701, EC 4.1.1.28). Catalysed by aromatic-L-amino-acid/L-tryptophan decarboxylase: FSB84_08700.
  L-Tryptophan => Tryptamine. L-Tryptophan <=> Tryptamine + CO2 (R00685, EC 4.1.1.105, 4.1.1.28). Catalysed by aromatic-L-amino-acid/L-tryptophan decarboxylase: FSB84_08700.
  3-Hydroxyanthranilate => Cinnavalininate. 2 3-Hydroxyanthranilate + 4 Oxygen <=> Cinnavalininate + 2 Superoxide + 2 Hydrogen peroxide + 2 H+ (R02670, EC 1.11.1.21, 1.11.1.6). Catalysed by catalase: FSB84_27370; catalase-peroxidase: katG (FSB84_21060).
  Indole-3-acetaldehyde => Indole-3-acetate. Indole-3-acetaldehyde + NAD+ + H2O <=> Indole-3-acetate + NADH + H+ (R02678, EC 1.2.1.3). Catalysed by aldehyde dehydrogenase (NAD+): FSB84_05415.
  3-Hydroxykynurenamine => 4,8-Dihydroxyquinoline. 3-Hydroxykynurenamine + Oxygen <=> 4,8-Dihydroxyquinoline + Ammonia + Hydrogen peroxide (R04907, EC 1.4.3.4). Catalysed by monoamine oxidase: FSB84_24190.
  2-Oxoadipate => Glutaryl-CoA. 2-Oxoadipate + CoA + NAD+ <=> Glutaryl-CoA + CO2 + NADH + H+ (R01933, EC 1.2.1.-). Catalysed by dihydrolipoyl dehydrogenase: lpdA (FSB84_08420), lpdA (FSB84_28210); 2-oxoglutarate dehydrogenase E2 component (dihydrolipoamide succinyltransferase): odhB (FSB84_01105), FSB84_28305.
  Glutaryl-CoA => Crotonoyl-CoA. Glutaryl-CoA + Electron-transferring flavoprotein <=> Crotonoyl-CoA + Reduced electron-transferring flavoprotein + CO2 (R02488, EC 1.3.8.6). Catalysed by glutaryl-CoA dehydrogenase: FSB84_28955.
  Acetoacetyl-CoA => Acetyl-CoA. 2 Acetyl-CoA <=> CoA + Acetoacetyl-CoA (R00238, EC 2.3.1.9). Catalysed by acetyl-CoA C-acetyltransferase: FSB84_21590.
  2-Aminomuconate => gamma-Oxalocrotonate. 2-Aminomuconate + H2O <=> gamma-Oxalocrotonate + Ammonia (R03887, EC 3.5.99.5). Catalysed by 2-aminomuconate deaminase: FSB84_28990.
  5-Hydroxykynurenine => 5-Hydroxykynurenamine. 5-Hydroxykynurenamine + CO2 <=> 5-Hydroxykynurenine (R04909, EC 4.1.1.28). Catalysed by aromatic-L-amino-acid/L-tryptophan decarboxylase: FSB84_08700.
  5-Hydroxykynurenamine => 4,6-Dihydroxyquinoline. 5-Hydroxykynurenamine + H2O + Oxygen <=> 4,6-Dihydroxyquinoline + Ammonia + Hydrogen peroxide + H2O (R04908, EC 1.4.3.4). Catalysed by monoamine oxidase: FSB84_24190.
  Serotonin => 5-Hydroxyindoleacetaldehyde. Serotonin + H2O + Oxygen <=> 5-Hydroxyindoleacetaldehyde + Ammonia + Hydrogen peroxide (R02908, EC 1.4.3.4). Catalysed by monoamine oxidase: FSB84_24190.
  5-Hydroxyindoleacetaldehyde => 5-Hydroxyindoleacetate. 5-Hydroxyindoleacetaldehyde + NAD+ + H2O <=> 5-Hydroxyindoleacetate + H+ + NADH (R04903, EC 1.2.1.3). Catalysed by aldehyde dehydrogenase (NAD+): FSB84_05415.
  Tryptamine => Indole-3-acetaldehyde. Tryptamine + H2O + Oxygen <=> Indole-3-acetaldehyde + Ammonia + Hydrogen peroxide (R02173, EC 1.4.3.4). Catalysed by monoamine oxidase: FSB84_24190.
